Organism: Palleronia salina. Proteins placed by automatic annotation (unreviewed entries).

Sub-pathway: spermidine from putrescine
Step 1 of 1: spermidine synthase (EC 2.5.1.16). Genes: speE (SAMN04488012_101371, A0A1M6B5Y0)
  S-adenosyl 3-(methylsulfanyl)propylamine + putrescine = S-methyl-5'-thioadenosine + spermidine + H(+) [RHEA:12721]

Pathway: spermidine biosynthesis (amine and polyamine biosynthesis) in Palleronia salina.
